CTP biosynthesis via de novo pathway in Neomicrococcus lactis

Class: Pyrimidine metabolism. Proteins placed by automatic annotation (unreviewed entries).

Sub-pathway: UDP from UMP (UMPK route)
Step 1 of 1: UMP kinase (EC 2.7.4.22). Genes: pyrH (BKA12_001181, A0A7W9DBH2)
  UMP + ATP = UDP + ADP [RHEA:24400]

Sub-pathway: CTP from UDP
Step 2 of 2: CTP synthase (glutamine hydrolyzing) (EC 6.3.4.2). Genes: pyrG (BKA12_001041, A0A7W8YAQ7)
  UTP + L-glutamine + ATP + H2O = CTP + L-glutamate + ADP + phosphate + 2 H(+) [RHEA:26426]
  UTP + NH4(+) + ATP = CTP + ADP + phosphate + 2 H(+) [RHEA:16597]
  L-glutamine + H2O = L-glutamate + NH4(+) [RHEA:15889]
